Gut microbiome atlas model msp_0933, a genome-scale metabolic model of unclassified Blautia (metagenomic species pangenome msp_0933): subsystems with one or two reactions
The model file names no subsystems; reactions are grouped by the subsystem or pathway that their identifiers have in BiGG, VMH, KEGG or MetaCyc, so a group may be only a fragment of its pathway.

1. Pyrophosphate phosphohydrolase, EC 3.6.1.1
   H2O + PPi → 2 Phosphate + 2 H+  (cytosol)
Subsystem: (aminomethyl)phosphonate degradation

1. Superoxide:superoxide oxidoreductase, EC 1.15.1.1
   2 O2- → O2 + H2O2  (cytosol)
Subsystem: superoxide radicals degradation

1. (S)-3-Hydroxy-3-methylglutaryl-CoA acetoacetate-lyase, EC 4.1.3.4
   HMG-CoA ⇌ Acetyl-CoA + Acetoacetate  (cytosol)
2. Succinyl-CoA:3-oxo-acid CoA-transferase, EC 2.8.3.5
   Succinyl-CoA + Acetoacetate ⇌ Succinate + Acetoacetyl-CoA  (cytosol)
Subsystem: Synthesis and degradation of ketone bodies

1. GTP 7,8-8,9-dihydrolase, EC 3.5.4.16
   H2O + GTP → Formate + H+ + 7,8-Dihydroneopterin 3'-triphosphate  (cytosol)
Subsystem: superpathway of chorismate metabolism

1. L-Lysine carboxy-lyase, EC 4.1.1.18
   L-Lysine + H+ → CO2 + Cadaverine  (cytosol)
2. 4-Trimethylammoniobutanal:NAD+ 1-oxidoreductase, EC 1.2.1.3, 1.2.1.47
   H2O + NAD + 4-Trimethylammoniobutanal → NADH + 2 H+ + gamma-butyrobetaine  (cytosol)
Subsystem: Lysine degradation

1. O-Acetyl-L-homoserine acetate-lyase (adding methanethiol), EC 2.5.1.49, 4.2.99.10
   MTTL + O-Acetyl-L-homoserine → Acetate + L-Methionine + H+  (cytosol)
Subsystem: S-methyl-5-thio-alpha-D-ribose 1-phosphate degradation II

1. D-Glucose:D-fructose oxidoreductase, EC 1.1.99.28
   D-Glucose + D-Fructose → Gluconolactone + Sorbitol  (cytosol)
Subsystem: sorbitol biosynthesis II

1. beta-Aminopropion aldehyde:NAD+ oxidoreductase, EC 1.2.1.3
   H2O + NAD + 3-Aminopropanal → NADH + 2 H+ + beta-Alanine  (cytosol)
Subsystem: beta-Alanine metabolism

1. D-Fructose 6-phosphate:D-glyceraldehyde-3-phosphate glycolaldehyde, EC 2.2.1.1
   D-fructose-6-phosphate + Glyceraldehyde3-phosphate ⇌ D-Xylulose5-phosphate + D-Erythrose4-phosphate  (cytosol)
2. Sedoheptulose 1,7-bisphosphate D-glyceraldehyde-3-phosphate-lyase, EC 4.1.2.13
   Sedoheptulose 1,7-bisphosphate ⇌ Glycerone-phosphate + D-Erythrose4-phosphate  (cytosol)
Subsystem: Carbon fixation in photosynthetic organisms

1. myo-Inositol 1-phosphate phosphahydrolase, EC 3.1.3.25
   H2O + Inositol 1-phosphate → Phosphate + H+ + L-Inositol  (cytosol)
2. myo-Inositol 4-phosphate phosphahydrolase, EC 3.1.3.25
   H2O + Inositol 4-phosphate → Phosphate + H+ + L-Inositol  (cytosol)
Subsystem: Inositol phosphate metabolism

1. Palmitoyl-CoA hydrolase, EC 3.1.2.2, 3.1.2.22
   H2O + Palmitoyl-CoA → CoA + H+ + Palmitate  (cytosol)
Subsystem: Fatty acid elongation

1. UDP galactose:undecaprenyl-phosphate galactose phosphotransferase, EC 2.7.8.6
   UDP-galactose + Undecaprenylphosphate ⇌ UMP + alpha-D-Galactosyl-diphosphoundecaprenol  (cytosol)
Subsystem: succinoglycan biosynthesis

1. D-Arabinose ketol-isomerase, EC 5.3.1.3
   D-Arabinose ⇌ D-Ribulose  (cytosol)
Subsystem: D-arabinose degradation II

1. ATP:Sedoheptulose 7-phosphate 1-phosphotransferase, EC 2.7.1.11
   ATP + Sedoheptulose7-phosphate → ADP + Sedoheptulose 1,7-bisphosphate  (cytosol)
Subsystem: sedoheptulose bisphosphate bypass

1. L-Aspartate-4-semialdehyde hydro-lyase (adding pyruvate and, EC 4.2.1.52
   Pyruvate + L-Aspartate4-semialdehyde → 2 H2O + H+ + Dihydrodipicolinate  (cytosol)
Subsystem: L-lysine biosynthesis I

1. amygdalin beta-glucosidase, EC 3.2.1.117
   H2O + (R)-Amygdalin → D-Glucose + (R)-Prunasin  (cytosol)
2. (R)-Prunasin beta-D-glucohydrolase, EC 3.2.1.118
   H2O + (R)-Prunasin → D-Glucose + Mandelonitrile  (cytosol)
Subsystem: Cyanoamino acid metabolism

1. 3alpha,7alpha,12alpha-Trihydroxy-5beta-cholanate:NAD+, EC 1.1.1.159
   NADH + H+ + 3alpha,12alpha-Dihydroxy-7-oxo-5beta-cholanate → NAD + Cholate  (cytosol)
Subsystem: glycocholate metabolism (bacteria)

1. O3-Acetyl-L-serine acetate-lyase (adding hydrogen sulfide), EC 2.5.1.47
   O-Acetyl-L-serine + Selenide ⇌ Acetate + H+ + Selenocysteine  (cytosol)
Subsystem: superpathway of seleno-compound metabolism

1. Estrone 3-sulfate sulfohydrolase, EC 3.1.6.1
   H2O + Estrone 3-sulfate → Sulfate + H+ + Estrone  (cytosol)
Subsystem: Steroid hormone biosynthesis

1. D-threo-2,4-diaminopentanoate:NADP+ oxidoreductase(phosphorylating), EC 1.2.1.12, 1.4.1.12
   H2O + NADP + 2,4-Diaminopentanoate ⇌ NADPH + NH3 + H+ + 2-Amino-4-oxopentanoate  (cytosol)
Subsystem: D-Arginine and D-ornithine metabolism

1. dTDP-4-amino-4,6-dideoxy-D-galactose:2-oxoglutarate aminotransferase, EC 2.6.1.59, 2.6.1.33
   2-Oxoglutarate + dTDP-4-amino-4,6-dideoxy-D-galactose → L-Glutamate + dTDP-4-oxo-6-deoxy-D-glucose  (cytosol)
Subsystem: enterobacterial common antigen biosynthesis

1. 3-Ketolactose galactohydrolase, EC 3.2.1.23
   H2O + 3-Ketolactose → beta-D-Glucose + 3-Keto-beta-D-galactose  (cytosol)
Subsystem: lactose degradation II

1. beta-D-Glucosyl-2-coumarinate glucohydrolase, EC 3.2.1.21
   H2O + beta-D-Glucosyl-2-coumarinate → D-Glucose + 2-Coumarinate  (cytosol)
2. S-adenosyl-L-methionine:caffeoyl-CoA 3-O-methyltransferase, EC 2.1.1.104
   S-Adenosyl-L-methionine + 5-Hydroxyferuloyl-CoA ⇌ S-Adenosyl-homocysteine + H+ + Sinapoyl-CoA  (cytosol)
Subsystem: Phenylpropanoid biosynthesis

1. 2-Hydroxy-6-oxoocta-2,4,7-trienoate formylhydrolase, EC 3.7.1.9
   H2O + 2-Hydroxy-6-oxoocta-2,4,7-trienoate → H+ + Acrylate + Oxopent-4-enoate  (cytosol)
Subsystem: Styrene degradation

1. FMNH2:NAD+ oxidoreductase, EC 1.5.1.29
   NADH + FMN + H+ → NAD + FMNH2  (cytosol)
2. FMNH2:NADP+ oxidoreductase, EC 1.5.1.29
   NADPH + FMN + H+ → NADP + FMNH2  (cytosol)
Subsystem: Butirosin and neomycin biosynthesis

1. 2-Hydroxy-5-methyl-cis,cis-muconic-semialdehyde formylhydrolase, EC 3.7.1.9
   H2O + 2-Hydroxy-5-methyl-cis,cis-muconic semialdehyde → Formate + H+ + 2-Hydroxy-cis-hex-2,4-dienoate  (cytosol)
Subsystem: Xylene degradation

1. Aldehyde:NAD+ oxidoreductase, EC 1.2.1.3
   H2O + NAD + Perillaldehyde → NADH + 2 H+ + Perillic acid  (cytosol)
Subsystem: Limonene and pinene degradation

1. sedoheptulose-7-phosphate:D-glyceraldehyde-3-phosphate, EC 2.2.1.1
   ribose-5-phosphate + Aminofructose 6-phosphate → Sedoheptulose7-phosphate + Iminoerythrose 4-phosphate  (cytosol)
Subsystem: Biosynthesis of ansamycins

1. alcohol:NAD+ oxidoreductase, EC 1.1.1.1
   NADH + H+ + 1-Naphthaldehyde → NAD + 1-Naphthalenemethanol  (cytosol)
2. alcohol:NAD+ oxidoreductase, EC 1.1.1.1
   NADH + H+ + 2-Naphthaldehyde → NAD + (2-Naphthyl)methanol  (cytosol)
Subsystem: Naphthalene degradation

1. 1,2-Dihydronaphthalene-1,2-diol dehydrogenase, EC 1.3.1.20
   NADP + 1,2-Dihydronaphthalene-1,2-diol → NADPH + H+ + 1,2-Naphthalenediol  (cytosol)
Subsystem: Metabolism of xenobiotics by cytochrome P450

1. S-adenosyl-L-methionine:precorrin-1 C-methyltransferase, EC 2.1.1.107
   S-Adenosyl-homocysteine + H+ + Precorrin 2 → S-Adenosyl-L-methionine + Precorrin 1  (cytosol)
2. S-adenosyl-L-methionine:uroporphyrinogen-III C-methyltransferase, EC 2.1.1.107
   S-Adenosyl-homocysteine + H+ + Precorrin 1 → S-Adenosyl-L-methionine + UroporphyrinogenIII  (cytosol)
Subsystem: adenosylcobalamin biosynthesis II (aerobic)

1. fatty-acid--CoA ligase (tetradecanoate), EC 6.2.1.3
   ATP + CoA + H+ + Myristic acid → PPi + AMP + Myristoyl-CoA  (cytosol)
Subsystem: long-chain fatty acid activation

1. primary_alcohol:NAD+ oxidoreductase, EC 1.1.1.1, 1.1.1.71
   NADH + H+ + RCHO → NAD + 1-Alcohol  (cytosol)
2. Rubredoxin:NAD+ oxidoreductase, EC 1.18.1.1, 1.18.1.4
   NAD + Reduced rubredoxin ⇌ NADH + H+ + Oxidized rubredoxin  (cytosol)
Subsystem: Fatty Acid Degradation

1. GDPmannose:dolichyl-phosphate O-beta-D-mannosyltransferase, EC 2.4.1.83
   GDP-mannose + Dolichyl phosphate ⇌ GDP + Dolichyl phosphate D-mannose  (cytosol)
Subsystem: N-Glycan biosynthesis

1. S-(5-deoxy-D-ribos-5-yl)-L-homocysteine homocysteine-lyase, EC 4.4.1.21
   S-Ribosylhomocysteine → Homocysteine + 4-5-dihydroxy-2-3-pentanedione  (cytosol)
Subsystem: S-adenosyl-L-methionine cycle I

1. Acetyl-CoA:1-alkyl-sn-glycero-3-phosphate 2-O-acetyltransferase, EC 2.3.1.51
   Acyl-CoA + 1-Alkyl-sn-glycero-3-phosphate → CoA + 2-Acyl-1-alkyl-sn-glycero-3-phosphate  (cytosol)
Subsystem: Ether lipid metabolism

1. D-Galactosyl-N-acetyl-D-galactosaminyl-(N-acetylneuraminyl)-D-, EC 3.2.1.23
   H2O + GM1 → Galactose + GM2  (cytosol)
2. N-Acetyl-D-galactosaminyl-(N-acetylneuraminyl)-D-galactosyl-D-, EC 3.2.1.52
   H2O + GM2 → N-Acetyl-D-chondrosamine + GM3  (cytosol)
Subsystem: Glycosphingolipid biosynthesis - ganglio series

1. Penicillin hydrolase, EC 3.5.2.6
   H2O + Penam → H+ + Penicilloic acid  (cytosol)
Subsystem: Penicillin and cephalosporin biosynthesis

1. rxn07456, EC 6.3.5.5
   2 ATP + NH3 + H2CO3 → 2 ADP + Phosphate + H+ + Carbamoylphosphate  (cytosol)
Subsystem: UREA CYCLE

1. D-Ala-D-Ala dipeptidase, EC 3.4.13.22, 3.4.17.14
   H2O + Ala-Ala ⇌ 2 D-Alanine  (cytosol)
Subsystem: vancomycin resistance I

1. enoyl-[acyl-carrier-protein] reductase (NADH) (n-C16:0), EC 1.3.1.9
   NADH + H+ + (2E)-Hexadecenoyl-[acp] → NAD + Palmitoyl-ACP  (cytosol)
Subsystem: superpathway of fatty acid biosynthesis II (plant)

1. ketol-acid reductoisomerase (2-Acetolactate), EC 1.1.1.86
   NADPH + H+ + 2-Aceto-2-hydroxybutanoate → NADP + 2,3-Dihydroxy-3-methylvalerate  (cytosol)
Subsystem: superpathway of branched chain amino acid biosynthesis

1. stearoyl-glycerol-3-phosphate O-acyltransferase, EC 2.3.1.15
   Glycerol-3-phosphate + strcoa → CoA + 1-octadecanoyl-sn-glycerol 3-phosphate  (cytosol)
Subsystem: superpathway of phospholipid biosynthesis I (bacteria)

1. beta-D-glucuronoside glucuronosohydrolase, EC 3.2.1.31
   H2O + Luteolin 7-O-[beta-D-glucuronosyl-(1->2)-beta-D-glucuronide]-4'-O-beta-D- glucuronide → Glucuronate + Luteolin 7-O-beta-D-diglucuronide  (cytosol)
Subsystem: Flavone and flavonol biosynthesis

1. 1,5-anhydro-D-mannitol:NADP+ oxidoreductase, EC 1.1.1.292
   NADPH + H+ + 1,5-Anhydro-D-fructose → NADP + 1,5-Anhydro-D-mannitol  (cytosol)
Subsystem: 1,5-anhydrofructose degradation

1. S-sulfanylglutathione:oxygen oxidoreductase, EC 1.13.11.18
   H2O + O2 + S-Sulfanylglutathione → GSH + Sulfite  (cytosol)
Subsystem: sulfide oxidation III (persulfide dioxygenase)

1. 2-dehydro-L-idonate:NADP+ 5-oxidoreductase, EC 1.1.1.274
   NADP + L-Sorbosonate ⇌ NADPH + H+ + 2,5-diketo-D-gluconate  (cytosol)
Subsystem: ketogluconate metabolism

1. dTDP-4-oxo-2,6-dideoxy-D-glucose:NADP+ 3-oxidoreductase, EC 1.1.1.-
   NADPH + H+ + dTDP-3,4-dioxo-2,6-dideoxy-D-glucose ⇌ NADP + dTDP-4-oxo-2,6-dideoxy-D-glucose  (cytosol)
Subsystem: Polyketide sugar unit biosynthesis

1. ATP synthase (four protons for one ATP) (periplasm), EC 3.6.3.14, 7.1.2.2
   ADP [cytosol] + Phosphate [cytosol] + 4 H+ [extracellularC] → H2O [cytosol] + ATP [cytosol] + 3 H+ [cytosol]
Subsystem: ATP biosynthesis

1. 4-Methyl-2-oxopentanoate:NAD+ oxidoreductase, EC 1.2.1.25
   ADP + Phosphate + Isovaleryl-CoA → ATP + CoA + Isovaleric acid  (cytosol)
Subsystem: L-leucine degradation I